MapMan bin: Solute transport > primary active transport > V-type ATPase complex > peripheral V1 subcomplex > subunit B
Species: Digitaria exilis
Database: MapMan bin assignment (PLAZA 5.0)
Identifier: 24.1.1.2.2
Parent bin: Solute transport > primary active transport > V-type ATPase complex > peripheral V1 subcomplex

Genes assigned to this bin (4):
Dexi1A01G0009520, Dexi1B01G0009150, Dexi4A01G0015770, DexiUA01G0007920
